Lipid metabolism > glycerolipid biosynthesis > phosphatidate > plastidial phosphatidate biosynthesis
Schrenkiella parvula, MapMan bin assignment (PLAZA 5.0)

Identifier: 5.2.1.1
Parent bin: Lipid metabolism > glycerolipid biosynthesis > phosphatidate
Child terms with annotated genes: Lipid metabolism > glycerolipid biosynthesis > phosphatidate > plastidial phosphatidate biosynthesis > dihydroxyacetone phosphate reductase (SFD1) (1); Lipid metabolism > glycerolipid biosynthesis > phosphatidate > plastidial phosphatidate biosynthesis > glycerol-3-phosphate acyltransferase (ATS1) (1); Lipid metabolism > glycerolipid biosynthesis > phosphatidate > plastidial phosphatidate biosynthesis > lysophosphatidate acyltransferase (ATS2) (1)

Lipid metabolism > glycerolipid biosynthesis > phosphatidate > plastidial phosphatidate biosynthesis > dihydroxyacetone phosphate reductase (SFD1) (1):
- Sp4g23010

Lipid metabolism > glycerolipid biosynthesis > phosphatidate > plastidial phosphatidate biosynthesis > glycerol-3-phosphate acyltransferase (ATS1) (1):
Sp1g27880

Lipid metabolism > glycerolipid biosynthesis > phosphatidate > plastidial phosphatidate biosynthesis > lysophosphatidate acyltransferase (ATS2) (1):
- Sp7g28450
